# Protein homeostasis > proteolysis > protease inhibitor activities > Serpin protease inhibitor

Organism: Calamus simplicifolius
Source: MapMan bin assignment (PLAZA 5.0)

Genes assigned to this bin (12):
CALSI_Maker00006663, CALSI_Maker00016231, CALSI_Maker00004907, CALSI_Maker00004905, CALSI_Maker00006650, CALSI_Maker00006660, CALSI_Maker00004909, CALSI_Maker00048265, CALSI_Maker00035893, CALSI_Maker00003000, CALSI_Maker00035879, CALSI_Maker00048258

Identifier: 19.4.6.1
Parent bin: Protein homeostasis > proteolysis > protease inhibitor activities
